RNA processing > pre-mRNA splicing > U2-type-intron-specific major spliceosome > U2 small nuclear ribonucleoprotein particle (snRNP) > snRNP-associated protein (SR140)
Vaccinium macrocarpon, MapMan bin assignment (PLAZA 5.0)

Identifier: 16.2.1.2.10
Parent bin: RNA processing > pre-mRNA splicing > U2-type-intron-specific major spliceosome > U2 small nuclear ribonucleoprotein particle (snRNP)

Genes assigned to this bin (2):
- vmacro16501
- vmacro11266
